3-deoxy-D-manno-octulosonate biosynthesis in Vineibacter terrae

Class: Carbohydrate biosynthesis. Proteins placed by automatic annotation (unreviewed entries).

Sub-pathway: 3-deoxy-D-manno-octulosonate from D-ribulose 5-phosphate
Step 2 of 3: 3-deoxy-8-phosphooctulonate synthase (EC 2.5.1.55). Genes: kdsA (FHP25_26740, A0A5C8PEK5)
  D-arabinose 5-phosphate + phosphoenolpyruvate + H2O = 3-deoxy-alpha-D-manno-2-octulosonate-8-phosphate + phosphate [RHEA:14053]
